EMBL GEMs Bacillus enclensis SGD 1123: Glycerolipid metabolism
Organism: Bacillus enclensis SGD 1123
3 reactions and 8 genes.
The model file names no subsystems; reactions are grouped by the subsystem or pathway that their identifiers have in BiGG, VMH, KEGG or MetaCyc, so a group may be only a fragment of its pathway.

1. Alcohol dehydrogenase  glycerol  NADP (ALCD19y), EC 1.1.1.72
   D-Glyceraldehyde + H+ + NADPH => Glycerol + NADP+  (cytosol)
   Genes: WP_058298089.1 or WP_058299775.1

2. Dihydroxyacetone kinase (DHAK), EC 2.7.1.29
   ATP + Dihydroxyacetone => ADP + Dihydroxyacetone phosphate + H+  (cytosol)
   Genes: WP_058299267.1 or WP_074440041.1

3. D-Glyceraldehyde dehydrogenase (GLYALDDr), EC 1.2.1.3
   D-Glyceraldehyde + H2O + NAD+ => (R)-Glycerate + 2 H+ + NADH  (cytosol)
   Genes: WP_058298801.1 or WP_058299055.1 or WP_058299719.1 or WP_082641754.1